A KEGG organism pathway
Organism: Paraburkholderia xenovorans LB400 (Prokaryotes > Bacteria > Betaproteobacteria > Paraburkholderia)
Projected from a reference pathway through KEGG orthologs, so not all of it need apply to this organism.

Genes:
Bxe_A0512: Putative (di)nucleoside polyphosphate hydrolase [K08311; EC 3.6.1.-]
Bxe_A1062: RNAse E [K08300; EC 3.1.26.12]
Bxe_A1573: enolase [K01689; EC 4.2.1.11]
Bxe_A3218: Putative polyribonucleotide nucleotidyltransferase [K00962; EC 2.7.7.8]
Bxe_A0648: Putative ATP-dependent RNA helicase 1 [K11927; EC 5.6.2.7]
Bxe_A2189: Putative ATP-dependent RNA helicase, rhlE [K11927; EC 5.6.2.7]
Bxe_A3295: Putative ATP-dependent RNA helicase 2 [K11927; EC 5.6.2.7]
Bxe_A2540: RNAse R [K12573; EC 3.1.13.1]
Bxe_A0308: ATP-dependent DNA helicase RecQ [K03654; EC 5.6.2.4]
Bxe_A2363: transcription termination factor Rho [K03628]
Bxe_A3961: Putative DnaK chaperone protein [K04043]
Bxe_A2609: 60 kDa chaperonin (Cpn60), groEL [K04077; EC 5.6.1.7]
Bxe_A3815: 60 kDa chaperonin, GroEL [K04077; EC 5.6.1.7]
Bxe_A4544: 60 kDa chaperonin (Cpn60), groEL [K04077; EC 5.6.1.7]
Bxe_B1569: GroEL [K04077; EC 5.6.1.7]
Bxe_C0135: groEL 60 kDa chaperonin [K04077; EC 5.6.1.7]
Bxe_A1599: RNA-binding protein Hfq [K03666]
Bxe_A2786: Conserved nucleoprotein, Hfg, host factor I like protein [K03666]
Bxe_A1273: Polyphosphate kinase [K00937; EC 2.7.4.1]
Bxe_B0632: conserved hypothetical protein [K22468; EC 2.7.4.34]
Bxe_A3955: Poly(A) polymerase [K00970; EC 2.7.7.19]

Name of this pathway: RNA degradation - Paraburkholderia xenovorans LB400
KEGG pathway bxe03018
Class: Genetic Information Processing > Folding, sorting and degradation
